# Chromatin organisation > nucleosome remodeling > SWI/SNF chromatin remodeling complexes > plant-specific components

Organism: Vaccinium macrocarpon
Source: MapMan bin assignment (PLAZA 5.0)

Chromatin organisation > nucleosome remodeling > SWI/SNF chromatin remodeling complexes > plant-specific components > component LFR (2):
vmacro08393, vmacro15397

Chromatin organisation > nucleosome remodeling > SWI/SNF chromatin remodeling complexes > plant-specific components > component G2481-1 (4):
vmacro10681 vmacro22443 vmacro14077 vmacro00195

Chromatin organisation > nucleosome remodeling > SWI/SNF chromatin remodeling complexes > plant-specific components > component DSSP-related (2):
- vmacro05629
- vmacro17598

Chromatin organisation > nucleosome remodeling > SWI/SNF chromatin remodeling complexes > plant-specific components > component LUH (3):
vmacro14755, vmacro03000, vmacro05221

Identifier: 12.4.1.3
Parent bin: Chromatin organisation > nucleosome remodeling > SWI/SNF chromatin remodeling complexes
Child terms with annotated genes: Chromatin organisation > nucleosome remodeling > SWI/SNF chromatin remodeling complexes > plant-specific components > component LFR (2); Chromatin organisation > nucleosome remodeling > SWI/SNF chromatin remodeling complexes > plant-specific components > component G2481-1 (4); Chromatin organisation > nucleosome remodeling > SWI/SNF chromatin remodeling complexes > plant-specific components > component DSSP-related (2); Chromatin organisation > nucleosome remodeling > SWI/SNF chromatin remodeling complexes > plant-specific components > component LUH (3)
